Fluorobenzoate degradation - Pseudomonas lijiangensis
KEGG pathway plij00364
Organism: Pseudomonas lijiangensis (Prokaryotes > Bacteria > other Gammaproteobacteria > Pseudomonas)
The steps and any description are KEGG's general ones. This genome's genes are matched to them by orthology.
Class: Metabolism > Xenobiotics biodegradation and metabolism

Reactions
5-Fluoromuconolactone => 2-Maleylacetate. 5-Fluoromuconolactone + H2O <=> 2-Maleylacetate + Hydrofluoric acid (R08120, EC 3.1.1.45). Catalysed by carboxymethylenebutenolidase: KQP88_12065.
4-Fluoromuconolactone => 2-Maleylacetate. 4-Fluoromuconolactone + H2O <=> 2-Maleylacetate + Hydrofluoric acid (R08121, EC 3.1.1.45). Catalysed by carboxymethylenebutenolidase: KQP88_12065.
